One subsystem of Path2Models BMID000000141431, a genome-scale metabolic model of Selaginella moellendorffii: 12 reactions and 14 genes.
The model assigns no subsystems; reactions are grouped by the KEGG pathway of their KEGG reaction, so a group may be only a fragment of its pathway. Arrows are two-way because the pipeline did not curate directions.

1. dethiobiotin:sulfur sulfurtransferase, EC 2.8.1.6
   2 H(+) + dethiobiotin(1-) + 2 S-adenosyl-L-methionine + 2 e(-) + a sulfur acceptor <=> biotin + 2 5'-deoxyadenosine + 2 L-methionine zwitterion  (intracellular)
   Genes: LOC9643418 [SELMODRAFT_165887]
   KEGG R01078

2. 3-hydroxyglutaryl-[acp]-methyl-ester:NADP+ oxidoreductase, EC 1.1.1.100
   H(+) + NADPH + 3-Ketoglutaryl-[acp] methyl ester <=> NADP(+) + 3-Hydroxyglutaryl-[acp] methyl ester  (intracellular)
   Genes: LOC9654040 [SELMODRAFT_179919] or LOC9634301 [SELMODRAFT_230673] or LOC9644450 [SELMODRAFT_271709]
   KEGG R10116

3. 3-hydroxyglutaryl-[acp]-methyl-ester hydro-lyase, EC 4.2.1.59
   H2O + Enoylglutaryl-[acp] methyl ester <=> 3-Hydroxyglutaryl-[acp] methyl ester  (intracellular)
   Genes: LOC9661564 [SELMODRAFT_4755]
   KEGG R10117

4. glutaryl-[acp]-methyl-ester:NADP+ oxidoreductase, EC 1.3.1.10
   H(+) + NADPH + Enoylglutaryl-[acp] methyl ester <=> NADP(+) + Glutaryl-[acp] methyl ester  (intracellular)
   Genes: LOC9651740 [SELMODRAFT_148643]
   KEGG R10118

5. glutaryl-[acp]-methyl-ester:malonyl-[acyl-carrier protein] C-acyltransferase (decarboxylating), EC 2.3.1.179, 2.3.1.41
   CO(2) + holo-[acyl-carrier protein] + 3-Ketopimeloyl-[acp] methyl ester <=> carboxyacetyl-[acyl-carrier protein] + Glutaryl-[acp] methyl ester  (intracellular)
   Genes: LOC9662580 [SELMODRAFT_158169] or LOC9646307 [SELMODRAFT_171238] or LOC9663154 [SELMODRAFT_229853] or LOC9632605 [SELMODRAFT_231054] or LOC9634127 [SELMODRAFT_233330] or LOC9649698 [SELMODRAFT_446227]
   KEGG R10119

6. malonyl-[acyl-carrier protein]-methyl-ester:malonyl-[acyl-carrier protein] C-acyltransferase, EC 2.3.1.179, 2.3.1.41
   CO(2) + holo-[acyl-carrier protein] + 3-Ketoglutaryl-[acp] methyl ester <=> carboxyacetyl-[acyl-carrier protein] + Malonyl-[acp] methyl ester  (intracellular)
   Genes: LOC9662580 [SELMODRAFT_158169] or LOC9646307 [SELMODRAFT_171238] or LOC9663154 [SELMODRAFT_229853] or LOC9632605 [SELMODRAFT_231054] or LOC9634127 [SELMODRAFT_233330] or LOC9649698 [SELMODRAFT_446227]
   KEGG R10115

7. 3-hydroxypimeloyl-[acp]-methyl-ester:NADP+ oxidoreductase, EC 1.1.1.100
   H(+) + NADPH + 3-Ketopimeloyl-[acp] methyl ester <=> NADP(+) + 3-Hydroxypimeloyl-[acp] methyl ester  (intracellular)
   Genes: LOC9654040 [SELMODRAFT_179919] or LOC9634301 [SELMODRAFT_230673] or LOC9644450 [SELMODRAFT_271709]
   KEGG R10120

8. 3-hydroxypimeloyl-[acp]-methyl-ester hydro-lyase, EC 4.2.1.59
   H2O + Enoylpimeloyl-[acp] methyl ester <=> 3-Hydroxypimeloyl-[acp] methyl ester  (intracellular)
   Genes: LOC9661564 [SELMODRAFT_4755]
   KEGG R10121

9. pimelyl-[acyl-carrier protein]-methyl-ester:NADP+ oxidoreductase, EC 1.3.1.10
   H(+) + NADPH + Enoylpimeloyl-[acp] methyl ester <=> Pimelyl-[acyl-carrier protein] methyl ester + NADP(+)  (intracellular)
   Genes: LOC9651740 [SELMODRAFT_148643]
   KEGG R10122

10. S-Adenosyl-L-methionine:8-amino-7-oxononanoate aminotransferase, EC 2.6.1.62
   8-amino-7-oxononanoic acid zwitterion + S-adenosyl-L-methionine <=> 7,8-diaminononanoate cation + S-adenosyl-4-methylthio-2-oxobutanoate  (intracellular)
   Genes: LOC9649542 [SELMODRAFT_416628]
   KEGG R03231

11. 6-Carboxyhexanoyl-CoA:L-alanine C-carboxyhexanoyltransferase (decarboxylating), EC 2.3.1.47
   H(+) + L-alanine zwitterion + pimeloyl-CoA(5-) <=> 8-amino-7-oxononanoic acid zwitterion + CoA + CO(2)  (intracellular)
   Genes: LOC9646050 [SELMODRAFT_92159]
   KEGG R03210

12. RXN-11484.c, EC 2.3.1.47
   8-amino-7-oxononanoic acid zwitterion + CO(2) + holo-[acyl-carrier protein] <=> Pimelyl-[acyl-carrier protein] + L-alanine zwitterion  (intracellular)
   Genes: LOC9646050 [SELMODRAFT_92159]
   KEGG R10124

Genes: LOC9643418, LOC9649542, LOC9646050, LOC9654040, LOC9634301, LOC9644450, LOC9661564, LOC9651740, LOC9662580, LOC9646307, LOC9663154, LOC9632605, LOC9634127, LOC9649698

Subsystem: Biotin metabolism